NAD(+) biosynthesis in Ileibacterium valens

Class: Cofactor biosynthesis. Proteins placed by automatic annotation (unreviewed entries).

Sub-pathway: nicotinate D-ribonucleotide from nicotinate
Step 1 of 1: nicotinate phosphoribosyltransferase (EC 6.3.4.21). Genes: BO222_06000 (A0A1U7NG78)
  5-phospho-alpha-D-ribose 1-diphosphate + nicotinate + ATP + H2O = nicotinate beta-D-ribonucleotide + ADP + phosphate + diphosphate [RHEA:36163]

Sub-pathway: deamido-NAD(+) from nicotinate D-ribonucleotide
Step 1 of 1: nicotinate-nucleotide adenylyltransferase (EC 2.7.7.18); bis(5'-nucleosyl)-tetraphosphatase (symmetrical) (EC 3.6.1.41). Genes: nadD (BO222_04100, A0A1U7NH86)
  nicotinate beta-D-ribonucleotide + ATP + H(+) = deamido-NAD(+) + diphosphate [RHEA:22860]
  P(1),P(4)-bis(5'-adenosyl) tetraphosphate + H2O = 2 ADP + 2 H(+) [RHEA:24252]

Sub-pathway: NAD(+) from deamido-NAD(+) (L-Gln route)
Step 1 of 1: NAD(+) synthase (glutamine-hydrolyzing) (EC 6.3.5.1). Genes: nadE (BO222_06290, A0A1U7NG36)
  deamido-NAD(+) + L-glutamine + ATP + H2O = L-glutamate + AMP + diphosphate + NAD(+) + H(+) [RHEA:24384]
